A KEGG organism pathway
Organism: Priestia koreensis (Prokaryotes > Bacteria > Bacilli > Priestia)
Genes are placed on KEGG's reference pathway by orthology. The organism may not use every step.

Reaction sequence 1 (genes listed for only part of it):
1) Triacylglycerol => 1,2-Diacyl-sn-glycerol. Triacylglycerol + H2O <=> 1,2-Diacyl-sn-glycerol + Fatty acid (R02250, EC 3.1.1.3). Catalysed by triacylglycerol lipase: IE339_02150, IE339_06250.
2) 1,2-Diacyl-sn-glycerol => 1-Acylglycerol. 1,2-Diacyl-sn-glycerol + H2O <=> 1-Acylglycerol + Fatty acid (R02687, EC 3.1.1.3). Catalysed by triacylglycerol lipase: IE339_02150, IE339_06250.
3) 1-Acylglycerol => Glycerol. Reaction R01351. No gene is listed for this step.

Further reactions:
- 1-Acyl-sn-glycerol 3-phosphate => Phosphatidate. Phosphatidate + CoA <=> 1-Acyl-sn-glycerol 3-phosphate + Acyl-CoA (R02241, EC 2.3.1.51). Catalysed by 1-acyl-sn-glycerol-3-phosphate acyltransferase: IE339_11195, IE339_17995.
- Glycerol => sn-Glycerol 3-phosphate. ATP + Glycerol <=> ADP + sn-Glycerol 3-phosphate (R00847, EC 2.7.1.30). Catalysed by glycerol kinase: glpK (IE339_03000).
- Acyl phosphate + sn-Glycerol 3-phosphate => 1-Acyl-sn-glycerol 3-phosphate. Acyl phosphate + sn-Glycerol 3-phosphate <=> 1-Acyl-sn-glycerol 3-phosphate + Orthophosphate (R12241, EC 2.3.1.275). Catalysed by acyl phosphate:glycerol-3-phosphate acyltransferase: plsY (IE339_11185).
- 1,2-Diacyl-sn-glycerol => Phosphatidate. ATP + 1,2-Diacyl-sn-glycerol <=> ADP + Phosphatidate (R02240, EC 2.7.1.107). Catalysed by diacylglycerol kinase (ATP): IE339_01610.
- 1,2-Diacyl-sn-glycerol => 3-D-Glucosyl-1,2-diacylglycerol. UDP-glucose + 1,2-Diacyl-sn-glycerol <=> UDP + 3-D-Glucosyl-1,2-diacylglycerol (R02689, EC 2.4.1.315). Catalysed by processive 1,2-diacylglycerol beta-glucosyltransferase: IE339_10400.
- 3-D-Glucosyl-1,2-diacylglycerol => Diglucosyldiacylglycerol. 3-D-Glucosyl-1,2-diacylglycerol + UDP-glucose <=> Diglucosyldiacylglycerol + UDP (R04377, EC 2.4.1.315). Catalysed by processive 1,2-diacylglycerol beta-glucosyltransferase: IE339_10400.
- Diglucosyldiacylglycerol => Glycerophosphoglycoglycerolipid. Phosphatidylglycerol + Diglucosyldiacylglycerol <=> 1,2-Diacyl-sn-glycerol + Glycerophosphoglycoglycerolipid (R05081, EC 2.7.8.20). Catalysed by lipoteichoic acid synthase: IE339_15720, IE339_18855, IE339_20100.
- Digalactosyl-diacylglycerol => 1,2-Diacyl-3-beta-D-galactosyl-sn-glycerol. Digalactosyl-diacylglycerol + H2O <=> 1,2-Diacyl-3-beta-D-galactosyl-sn-glycerol + D-Galactose (R04470, EC 3.2.1.22). Catalysed by alpha-galactosidase: IE339_02175.
- alpha-Kojibiosyldiacylglycerol => Glycerophosphoglycoglycerolipid. Phosphatidylglycerol + alpha-Kojibiosyldiacylglycerol <=> 1,2-Diacyl-sn-glycerol + Glycerophosphoglycoglycerolipid (R10849, EC 2.7.8.20). Catalysed by lipoteichoic acid synthase: IE339_15720, IE339_18855, IE339_20100.
- D-Glyceraldehyde <=> D-Glycerate. D-Glyceraldehyde + NAD+ + H2O <=> D-Glycerate + NADH + H+ (R01752, EC 1.2.1.3). Catalysed by aldehyde dehydrogenase (NAD+): IE339_03985, IE339_06995, IE339_12635, IE339_16350.
- D-Glycerate => 2-Phospho-D-glycerate. D-Glycerate + ATP <=> 2-Phospho-D-glycerate + ADP (R08572, EC 2.7.1.165). Catalysed by glycerate 2-kinase: IE339_23300.
- Acyl-[acyl-carrier protein] => Acyl phosphate. Acyl-[acyl-carrier protein] + Orthophosphate <=> Acyl phosphate + Acyl-carrier protein (R12240, EC 2.3.1.274). Catalysed by phosphate acyltransferase: plsX (IE339_17365).

Compounds on the reference map, across all species:
UDP-glucose; Acyl-CoA; sn-Glycerol 3-phosphate; D-Glucose 1-phosphate; Glycerone phosphate; Glycerol; Fatty acid; Acyl-[acyl-carrier protein]; Glycerone; 3-Phospho-D-glycerate; D-Glycerate; Phosphatidate; Triacylglycerol; D-Glyceraldehyde; 2-Phospho-D-glycerate; 1,2-Diacyl-sn-glycerol; 1-Acyl-sn-glycerol 3-phosphate; 3-Hydroxypropanal; 1-Acylglycerol; Acyl phosphate; Propane-1,3-diol; 1,2-Diacyl-3-beta-D-galactosyl-sn-glycerol; 3-D-Glucosyl-1,2-diacylglycerol; 2-Acyl-3-O-(beta-D-galactosyl)-sn-glycerol; 1,2-Diacyl-3-[3-(alpha-D-N-acetylneuraminyl)-beta-D-galactosyl]-sn-glycerol; 3-beta-D-Galactosyl-sn-glycerol; Digalactosyl-diacylglycerol; Acyl1-monogalactosyl-diacylglycerol; Diglucosyldiacylglycerol; Glycerophosphoglycoglycerolipid; Lipoteichoic acid; 1,2-Diacyl-3-alpha-D-glucosyl-sn-glycerol; alpha-Kojibiosyldiacylglycerol; UDP-6-sulfoquinovose; Sulfoquinovosyldiacylglycerol; Glycerophosphoglycoglycerolipid; Lipoteichoic acid; 1,2-Diacyl-3-O-[beta-D-galactosyl-(1->6)-beta-D-galactosyl]-sn-glycerol

This pathway is Glycerolipid metabolism - Priestia koreensis.
KEGG pathway pks00561
Class: Metabolism > Lipid metabolism

Related pathways:
- Glycolysis / Gluconeogenesis; Fatty acid degradation; Glycerophospholipid metabolism
